Organism: Rattus norvegicus

Inferred computationally, by protein orthology, from the curated human pathway; names of forms and residue numbers follow that pathway's proteins.

Steps in order:

Reaction 1: Binding of SLBP to Replication-Dependent Histone Pre-mRNA
Inputs: Capped Intronless Histone pre-mRNA:CBC complex + SLBP
Outputs: Capped Intronless Histone pre-mRNA:CBP80:CBP20:SLBP
Location: nucleoplasm
Where:
  Capped Intronless Histone pre-mRNA:CBC complex = complex of Intronless Histone pre-mRNA, Cap Binding Complex (CBC)
  Cap Binding Complex (CBC) = complex of NCBP1, NCBP2
  Capped Intronless Histone pre-mRNA:CBP80:CBP20:SLBP = complex of Capped Intronless Histone pre-mRNA:CBC complex, SLBP
PMID: 8957003, 9049306, 10207079
Follows, from another pathway: Recognition and binding of the mRNA cap by the cap-binding complex
Followed by: step 2

Reaction 2: Recruitment of U7 snRNP:ZFP100 complex to the SLBP Bound Pre-mRNA
Inputs: Capped Intronless Histone pre-mRNA:CBP80:CBP20:SLBP + U7 snRNP:ZNF473
Outputs: Capped Intronless Histone pre-mRNA:CBP80:CBP20:SLBP:ZFP100 Complex
Location: nucleoplasm
Where:
  U7 snRNP:ZNF473 = complex of Zfp473, U7 snRNP-specific Sm core complex
  U7 snRNP-specific Sm core complex = complex of SNRPD3, SNRPF, SNRPB, SNRPG, U7 snRNA, LSM10, Snrpepl2, B0BNI4
  Capped Intronless Histone pre-mRNA:CBP80:CBP20:SLBP:ZFP100 Complex = complex of Capped Intronless Histone pre-mRNA:CBP80:CBP20:SLBP, U7 snRNP:ZNF473
PMID: 3022153
Followed by: step 3

Reaction 3: Cleavage of the 3'-end of Replication Dependent Histone Pre-mRNA
Inputs: Capped Intronless Histone pre-mRNA:CBP80:CBP20:SLBP:ZFP100 Complex
Outputs: U7 snRNP:ZNF473 + Mature Intronless transcript derived Histone mRNA:SLBP:CBP80:CBP20
Location: nucleoplasm
Where:
  Mature Intronless transcript derived Histone mRNA:SLBP:CBP80:CBP20 = complex of Mature Intronless transcript derived Histone mRNA, NCBP1, NCBP2, SLBP
PMID: 8479907
Leads on, in another pathway, to: Docking of Mature Replication Dependent Histone mRNA with the NPC

Participating genes (11): B0BNI4, Lsm10, Ncbp1, Ncbp2, Slbp, Snrpb, Snrpd3, Snrpepl2, Snrpf, Snrpg, Zfp473

Name of the pathway: SLBP Dependent Processing of Replication-Dependent Histone Pre-mRNAs
Reactome R-RNO-77588; GO: mRNA 3'-end processing by stem-loop binding and cleavage (GO:0006398)

Part of: Processing of Capped Intronless Pre-mRNA

PMID: 2017161, 8479907